EMBL GEMs Parasaccharibacter apium G7 7 3c: Murein Biosynthesis
Organism: Parasaccharibacter apium G7 7 3c
12 reactions and 5 genes.
The model file names no subsystems; reactions are grouped by the subsystem or pathway that their identifiers have in BiGG, VMH, KEGG or MetaCyc, so a group may be only a fragment of its pathway.

1. Murein D,D-carboxypeptidase (murein5p3p) (periplasm), EC 3.4.16.4
   H2O + Two linked disacharide pentapeptide and tripeptide murein units (uncrosslinked, middle of chain) => D-Alanine + Two linked disacharide tetrapeptide and tripeptide murein units (uncrosslinked, middle of chain)  (periplasm)
   Genes: WP_052348884.1 or WP_081563487.1

2. Murein L,D-carboxypeptidase (murein4p3p) (periplasm), EC 3.4.17.13
   H2O + Two linked disacharide tetrapeptide and tripeptide murein units (uncrosslinked, middle of chain) => D-Alanine + Two linked disacharide tripeptide murein units (uncrosslinked, middle of chain)  (periplasm)

3. Murein polymerizing transglycosylase
   2 Undecaprenyl-diphospho-N-acetylmuramoyl-(N-acetylglucosamine)-L-ala-D-glu-meso-2,6-diaminopimeloyl-D-ala-D-ala [cytosol] => 2 H+ [cytosol] + 2 Undecaprenyl diphosphate [cytosol] + Two linked disacharide pentapeptide murein units (uncrosslinked, middle of chain) [periplasm]
   Genes: WP_081562502.1 or WP_081563247.1

4. Murein crosslinking transpeptidase 1A:(A2pm->D-ala) (periplasm)
   Two linked disacharide pentapeptide murein units (uncrosslinked, middle of chain) => D-Alanine + Two disacharide linked murein units, pentapeptide crosslinked tetrapeptide (A2pm->D-ala) (middle of chain)  (periplasm)
   Genes: WP_043561512.1 or WP_081563247.1

5. Murein D,D-carboxypeptidase (murein5px4p) (periplasm), EC 3.4.16.4
   H2O + Two disacharide linked murein units, pentapeptide crosslinked tetrapeptide (A2pm->D-ala) (middle of chain) => D-Alanine + Two disacharide linked murein units, tetrapeptide corsslinked tetrapeptide (A2pm->D-ala) (middle of chain)  (periplasm)
   Genes: WP_052348884.1 or WP_081563487.1

6. Murein crosslinking transpeptidase 1B:(A2pm->A2pm) (periplasm)
   Two linked disacharide pentapeptide murein units (uncrosslinked, middle of chain) => D-Alanyl-D-alanine + Two disacharide linked murein units, pentapeptide corsslinked tripeptide (A2pm->A2pm) (middle of chain)  (periplasm)
   Genes: WP_043561512.1

7. Murein D,D-carboxypeptidase (murein5p5p) (periplasm), EC 3.4.16.4
   H2O + Two linked disacharide pentapeptide murein units (uncrosslinked, middle of chain) => D-Alanine + Two linked disacharide pentapeptide and tetrapeptide murein units (uncrosslinked, middle of chain)  (periplasm)
   Genes: WP_052348884.1 or WP_081563487.1

8. Murein D,D-carboxypeptidase (murein5p4p) (periplasm), EC 3.4.16.4
   H2O + Two linked disacharide pentapeptide and tetrapeptide murein units (uncrosslinked, middle of chain) => D-Alanine + Two linked disacharide tetrapeptide murein units (uncrosslinked, middle of chain)  (periplasm)
   Genes: WP_052348884.1 or WP_081563487.1

9. Murein L,D-carboxypeptidase (murein4p4p) (periplasm), EC 3.4.17.13
   H2O + Two linked disacharide tetrapeptide murein units (uncrosslinked, middle of chain) => D-Alanine + Two linked disacharide tetrapeptide and tripeptide murein units (uncrosslinked, middle of chain)  (periplasm)

10. Murein polymerizing transglycosylase 2 (three linked units)
   Undecaprenyl-diphospho-N-acetylmuramoyl-(N-acetylglucosamine)-L-ala-D-glu-meso-2,6-diaminopimeloyl-D-ala-D-ala [cytosol] + Two linked disacharide pentapeptide murein units (uncrosslinked, middle of chain) [periplasm] => H+ [cytosol] + Undecaprenyl diphosphate [cytosol] + Three linked disacharide pentapeptide murein units (uncrosslinked, middle of chain) [periplasm]

11. Murein crosslinking transpeptidase 1A:(A2pm->D-ala) (periplasm)
   Three linked disacharide pentapeptide murein units (uncrosslinked, middle of chain) => 2 D-Alanine + Three disacharide linked murein units (pentapeptide crosslinked tetrapeptide (A2pm->D-ala) tetrapeptide corsslinked tetrapeptide (A2pm->D-ala)) (middle of chain)  (periplasm)
   Genes: WP_043561512.1 or WP_081563247.1

12. Murein D,D-carboxypeptidase (murein5px4px4p) (periplasm), EC 3.4.16.4
   H2O + Three disacharide linked murein units (pentapeptide crosslinked tetrapeptide (A2pm->D-ala) tetrapeptide corsslinked tetrapeptide (A2pm->D-ala)) (middle of chain) => D-Alanine + Three disacharide linked murein units (tetrapeptide crosslinked tetrapeptide (A2pm->D-ala) & tetrapeptide corsslinked tetrapeptide (A2pm->D-ala)) (middle of chain)  (periplasm)
   Genes: WP_052348884.1 or WP_081563487.1

Genes: WP_043561512.1, WP_081563247.1, WP_052348884.1, WP_081563487.1, WP_081562502.1